Alanine, aspartate and glutamate metabolism in unclassified Clostridiales 6 (metagenomic species pangenome msp_1032)
Subsystem of Gut microbiome atlas model msp_1032, a genome-scale metabolic model of unclassified Clostridiales 6 (metagenomic species pangenome msp_1032). It holds 15 reactions.
The model file names no subsystems; reactions are grouped by the subsystem or pathway that their identifiers have in BiGG, VMH, KEGG or MetaCyc, so a group may be only a fragment of its pathway.

1. 2-Oxoglutaramate amidohydrolase, EC 3.5.1.3
   H2O + 2-Oxoglutaramate -> NH3 + 2-Oxoglutarate  (cytosol)

2. L-Glutamate:NADP+ oxidoreductase (transaminating), EC 1.4.1.13
   NADPH + 2-Oxoglutarate + L-Glutamine + H+ -> NADP + 2 L-Glutamate  (cytosol)

3. L-Glutamate:ammonia ligase (ADP-forming), EC 6.3.1.2
   ATP + NH3 + L-Glutamate -> ADP + Phosphate + L-Glutamine + H+  (cytosol)

4. L-Glutamine amidohydrolase, EC 3.5.1.2, 3.5.1.38, 6.3.5.5
   H2O + L-Glutamine -> NH3 + L-Glutamate  (cytosol)

5. L-Aspartate:2-oxoglutarate aminotransferase, EC 2.6.1.1
   2-Oxoglutarate + L-Aspartate <-> L-Glutamate + Oxaloacetate  (cytosol)

6. 4-Aminobutanoate:2-oxoglutarate aminotransferase, EC 2.6.1.19
   2-Oxoglutarate + GABA <-> L-Glutamate + 4-Oxobutanoate  (cytosol)

7. L-Glutamine:D-fructose-6-phosphate aminotransferase (hexose, EC 2.6.1.16
   L-Glutamine + D-fructose-6-phosphate -> L-Glutamate + D-Glucosamine phosphate  (cytosol)

8. L-Glutamate:NADP+ oxidoreductase (deaminating), EC 1.4.1.3, 1.4.1.4
   NADPH + NH3 + 2-Oxoglutarate + H+ -> H2O + NADP + L-Glutamate  (cytosol)

9. 2-Oxosuccinamate amidohydrolase, EC 3.5.1.3
   H2O + 2-Oxosuccinamate -> NH3 + Oxaloacetate  (cytosol)

10. L-Alanine:NAD+ oxidoreductase (deaminating), EC 1.4.1.1
   NADH + NH3 + Pyruvate + H+ -> H2O + NAD + L-Alanine  (cytosol)

11. L-Aspartate:ammonia ligase (AMP-forming), EC 6.3.1.1
   ATP + NH3 + L-Aspartate -> PPi + AMP + L-Asparagine  (cytosol)

12. L-Asparagine amidohydrolase, EC 3.5.1.1, 3.5.1.38
   H2O + L-Asparagine -> NH3 + L-Aspartate  (cytosol)

13. L-Aspartate racemase, EC 5.1.1.13
   L-Aspartate <-> D-Aspartate  (cytosol)

14. L-Citrulline:L-aspartate ligase (AMP-forming), EC 6.3.4.5
   ATP + L-Aspartate + Citrulline <-> PPi + AMP + L-Argininosuccinate  (cytosol)

15. N-(L-Argininosuccinate) arginie-lyase, EC 4.3.2.1
   L-Argininosuccinate -> L-Arginine + Fumarate  (cytosol)